Peptidoglycan recycling in Dyadobacter sediminis

Class: Cell wall biogenesis. Proteins placed by automatic annotation (unreviewed entries).

Member: anhydro-N-acetylmuramic acid kinase (EC 2.7.1.170). Genes: anmK (FEM55_20640, A0A5R9K7Q7)
  1,6-anhydro-N-acetyl-beta-muramate + ATP + H2O = N-acetyl-D-muramate 6-phosphate + ADP + H(+) [RHEA:24952]
